Protein sumoylation in Miscanthus lutarioriparius

Class: Protein modification. Proteins placed by automatic annotation (unreviewed entries).

Other members. Genes: NCGR_LOCUS11419 (A0A811N2U3), NCGR_LOCUS15735 (A0A811N8S5), NCGR_LOCUS52491 (A0A811RFU9), NCGR_LOCUS52518 (A0A811RFW6), NCGR_LOCUS54165 (A0A811RM50), NCGR_LOCUS54500 (A0A811RMV8), NCGR_LOCUS56390 (A0A811RR73), NCGR_LOCUS56953 (A0A811RSR1), NCGR_LOCUS58893 (A0A811RXU7)
